# Selenocompound metabolism - Akkermansia muciniphila
KEGG pathway amu00450
Organism: Akkermansia muciniphila (Prokaryotes > Bacteria > Verrucomicrobiota > Akkermansia)
Genes are placed on KEGG's reference pathway by orthology. The organism may not use every step.
Class: Metabolism > Metabolism of other amino acids

Reactions:
* L-Selenocysteine => L-Alanine + Hydrogen selenide. L-Selenocysteine + Reduced acceptor <=> Hydrogen selenide + L-Alanine + Acceptor (R03599, EC 4.4.1.16). Catalysed by cysteine desulfurase / selenocysteine lyase: Amuc_0193.
* Selenate => Adenylyl selenate. ATP + Selenate <=> Diphosphate + Adenylyl selenate (R04929, EC 2.7.7.4). Catalysed by bifunctional enzyme CysN/CysC: Amuc_1298; sulfate adenylyltransferase subunit 2: Amuc_1299.
* L-Selenocystathionine => Selenohomocysteine. L-Selenocystathionine + H2O <=> Selenohomocysteine + Ammonia + Pyruvate (R04941, EC 4.4.1.13). Catalysed by cysteine-S-conjugate beta-lyase: Amuc_1798, Amuc_2102.
* Selenohomocysteine => L-Selenomethionine. Selenohomocysteine + 5-Methyltetrahydropteroyltri-L-glutamate <=> L-Selenomethionine + Tetrahydropteroyltri-L-glutamate (R09365, EC 2.1.1.13). Catalysed by 5-methyltetrahydrofolate--homocysteine methyltransferase: Amuc_1961.
* L-Selenomethionine => Selenomethionyl-tRNA(Met). ATP + L-Selenomethionine + tRNA(Met) <=> AMP + Diphosphate + Selenomethionyl-tRNA(Met) (R04773, EC 6.1.1.10). Catalysed by methionyl-tRNA synthetase: Amuc_2103.
* Selenite => Hydrogen selenide. Hydrogen selenide + 3 NADP+ + 3 H2O <=> Selenite + 3 NADPH + 5 H+ (R03596, EC 1.8.1.9). Catalysed by thioredoxin reductase (NADPH): Amuc_1269.
* Methylselenic acid => Methaneselenol. 2 NADPH + 2 H+ + Methylselenic acid <=> 2 NADP+ + 2 H2O + Methaneselenol (R09372, EC 1.8.1.9). Catalysed by thioredoxin reductase (NADPH): Amuc_1269.
